Organism: Lathyrus sativus

Inferred computationally, by protein orthology, from the curated rice pathway; names of forms and residue numbers follow that pathway's proteins.

Steps:

Step 1. Phosphorylation of FD1
Equation: FD1:CIPK3 → Phosphorylated FD1:CIPK3
Takes place in: nucleoplasm
Catalyst: gene-LATHSAT_LOCUS7768, protein serine/threonine kinase activity (EC 2.7.11.-)
Where:
  FD1:CIPK3 = complex of gene-LATHSAT_LOCUS7768, Ghost homologue of FD1
  Phosphorylated FD1:CIPK3 = complex of gene-LATHSAT_LOCUS7768, Ghost homologue of Phosphorylated FD1 at S192

Genes (1): gene-LATHSAT_LOCUS7768

These steps make up the pathway: Transition from vegetative to reproductive shoot apical meristem
Plant Reactome R-LST-8934257; GO: inflorescence development (GO:0010229)

Parent pathway: Inflorescence development